Dimethylallyl diphosphate biosynthesis in Rubritalea squalenifaciens DSM 18772

Class: Isoprenoid biosynthesis. Proteins placed by automatic annotation (unreviewed entries).

Sub-pathway: dimethylallyl diphosphate from (2E)-4-hydroxy-3-methylbutenyl diphosphate
Step 1 of 1: 4-hydroxy-3-methylbut-2-enyl diphosphate reductase (EC 1.17.7.4). Genes: ispH (SAMN02745181_2831, A0A1M6NEG0)
  dimethylallyl diphosphate + 2 oxidized [2Fe-2S]-[ferredoxin] + H2O = (2E)-4-hydroxy-3-methylbut-2-enyl diphosphate + 2 reduced [2Fe-2S]-[ferredoxin] + 2 H(+) [RHEA:24825]
  isopentenyl diphosphate + 2 oxidized [2Fe-2S]-[ferredoxin] + H2O = (2E)-4-hydroxy-3-methylbut-2-enyl diphosphate + 2 reduced [2Fe-2S]-[ferredoxin] + 2 H(+) [RHEA:24488]
